L-lysine degradation via saccharopine pathway in Luteibaculum oceani

Class: Amino-acid degradation. Proteins placed by automatic annotation (unreviewed entries).

Sub-pathway: glutaryl-CoA from L-lysine
Step 6 of 6: dihydrolipoyllysine-residue succinyltransferase (EC 2.3.1.61). Genes: odhB (FRX97_06775, A0A5C6UZU0)
  N(6)-[(R)-dihydrolipoyl]-L-lysyl-[protein] + succinyl-CoA = N(6)-[(R)-S(8)-succinyldihydrolipoyl]-L-lysyl-[protein] + CoA [RHEA:15213]
